Photosynthesis > photophosphorylation > Cytb6/f to PS-I electron carriers > plastocyanin copper-protein (PetE)
Sorghum bicolor, MapMan bin assignment (PLAZA 5.0)

Identifier: 1.1.3.1
Parent bin: Photosynthesis > photophosphorylation > Cytb6/f to PS-I electron carriers

Genes assigned to this bin (1):
- LOC8066782 (plastocyanin, chloroplastic)
